One subsystem of EMBL GEMs Bosea robiniae DSM 26672, a genome-scale metabolic model of Bosea robiniae DSM 26672: 56 reactions and 35 genes.
The model file names no subsystems; reactions are grouped by the subsystem or pathway that their identifiers have in BiGG, VMH, KEGG or MetaCyc, so a group may be only a fragment of its pathway.

- Butanoyl-CoA + FAD <=> Crotonoyl-CoA + FADH2 in the cytosol. Acyl-CoA dehydrogenase (butanoyl-CoA) (EC 1.3.99.3), encoded by WP_091855469.1 or WP_091855822.1 or WP_091855941.1 or WP_091856373.1.
- (S)-3-Hydroxybutanoyl-CoA <=> Crotonoyl-CoA + H2O in the cytosol. 3-hydroxyacyl-CoA dehydratase (3-hydroxybutanoyl-CoA) (EC 4.2.1.55), encoded by WP_061968208.1 or WP_091857080.1 or WP_091857081.1 or WP_091857312.1 or WP_091860059.1 or WP_091860425.1.
- FAD + Hexanoyl-CoA (n-C6:0CoA) <=> FADH2 + Trans-Hex-2-enoyl-CoA in the cytosol. Acyl-CoA dehydrogenase (hexanoyl-CoA) (EC 1.3.99.3), encoded by WP_091855469.1 or WP_091855822.1 or WP_091855941.1 or WP_091856373.1.
- (S)-3-Hydroxyhexanoyl-CoA <=> H2O + Trans-Hex-2-enoyl-CoA in the cytosol. 3-hydroxyacyl-CoA dehydratase (3-hydroxyhexanoyl-CoA) (EC 4.2.1.74), encoded by WP_061968208.1 or WP_091856044.1 or WP_091857080.1 or WP_091857081.1 or WP_091857312.1 or WP_091860425.1.
- FAD + Octanoyl-CoA (n-C8:0CoA) <=> FADH2 + Trans-Oct-2-enoyl-CoA in the cytosol. Acyl-CoA dehydrogenase (octanoyl-CoA) (EC 1.3.99.3), encoded by WP_091855469.1 or WP_091855822.1 or WP_091855941.1 or WP_091856373.1.
- (S)-3-Hydroxyoctanoyl-CoA <=> H2O + Trans-Oct-2-enoyl-CoA in the cytosol. 3-hydroxyacyl-CoA dehydratase (3-hydroxyoctanoyl-CoA) (EC 4.2.1.74), encoded by WP_061968208.1 or WP_091856044.1 or WP_091857080.1 or WP_091857081.1 or WP_091857312.1 or WP_091860425.1.
- Dodecanoyl-CoA (n-C12:0CoA) + FAD => Trans-Dodec-2-enoyl-CoA + FADH2 in the cytosol. Acyl-CoA dehydrogenase (dodecanoyl-CoA) (EC 1.3.99.3), encoded by WP_091855469.1 or WP_091855822.1 or WP_091855941.1 or WP_091856373.1.
- (S)-3-Hydroxydodecanoyl-CoA <=> Trans-Dodec-2-enoyl-CoA + H2O in the cytosol. 3-hydroxyacyl-CoA dehydratase (3-hydroxydodecanoyl-CoA) (EC 4.2.1.74), encoded by WP_061968208.1 or WP_091857080.1 or WP_091857081.1 or WP_091857312.1 or WP_091860425.1.
- FAD + Tetradecanoyl-CoA (n-C14:0CoA) <=> FADH2 + Trans-Tetradec-2-enoyl-CoA in the cytosol. Acyl-CoA dehydrogenase (tetradecanoyl-CoA) (EC 1.3.99.3), encoded by WP_091855469.1 or WP_091855822.1 or WP_091855941.1 or WP_091856373.1.
- Tetradecenoyl-CoA (n-C14:1CoA) <=> Trans-Tetradec-2-enoyl-CoA in the cytosol. 3-cis-2-trans-enoyl-CoA isomerase (EC 5.3.3.8), encoded by WP_061968208.1 or WP_082617709.1 or WP_091857080.1 or WP_091857081.1 or WP_091860425.1.
- (S)-3-Hydroxytetradecanoyl-CoA <=> H2O + Trans-Tetradec-2-enoyl-CoA in the cytosol. 3-hydroxyacyl-CoA dehydratase (3-hydroxytetradecanoyl-CoA) (EC 4.2.1.74), encoded by WP_061968208.1 or WP_091856044.1 or WP_091857080.1 or WP_091857081.1 or WP_091857312.1 or WP_091860425.1.
- FAD + Stearoyl-CoA (n-C18:0CoA) <=> FADH2 + Trans-Octadec-2-enoyl-CoA in the cytosol. Acyl-CoA dehydrogenase (octadecanoyl-CoA), encoded by WP_091855469.1 or WP_091855822.1 or WP_091855941.1 or WP_091856373.1.
- Octadecenoyl-CoA (n-C18:1CoA) <=> Trans-Octadec-2-enoyl-CoA in the cytosol. 3-cis-2-trans-enoyl-CoA isomerase (EC 5.3.3.8), encoded by WP_061968208.1 or WP_082617709.1 or WP_091857080.1 or WP_091857081.1 or WP_091860425.1.
- (S)-3-Hydroxyoctadecanoyl-CoA <=> H2O + Trans-Octadec-2-enoyl-CoA in the cytosol. 3-hydroxyacyl-CoA dehydratase (3-hydroxyoctadecanoyl-CoA) (EC 4.2.1.134), encoded by WP_061968208.1 or WP_091857080.1 or WP_091857081.1 or WP_091860425.1.
- Hexadecenoyl-CoA (n-C16:1CoA) <=> Trans-Hexadec-2-enoyl-CoA in the cytosol. 3-cis-2-trans-enoyl-CoA isomerase (EC 5.3.3.8), encoded by WP_061968208.1 or WP_082617709.1 or WP_091857080.1 or WP_091857081.1 or WP_091860425.1.
- FAD + Palmitoyl-CoA (n-C16:0CoA) <=> FADH2 + Trans-Hexadec-2-enoyl-CoA in the cytosol. Acyl-CoA dehydrogenase (hexadecanoyl-CoA) (EC 1.3.99.3), encoded by WP_091855469.1 or WP_091855822.1 or WP_091855941.1 or WP_091856373.1.
- (S)-3-Hydroxyhexadecanoyl-CoA <=> H2O + Trans-Hexadec-2-enoyl-CoA in the cytosol. 3-hydroxyacyl-CoA dehydratase (3-hydroxyhexadecanoyl-CoA) (EC 4.2.1.74), encoded by WP_061968208.1 or WP_091856044.1 or WP_091857080.1 or WP_091857081.1 or WP_091857312.1 or WP_091860425.1.
- 2 Acetyl-CoA <=> Acetoacetyl-CoA + CoA in the cytosol. Acetyl-CoA C-acetyltransferase (EC 2.3.1.9), encoded by WP_061970048.1 or WP_091855940.1 or WP_091858153.1 or WP_091859931.1.
- Acetoacetyl-CoA + H+ + NADH <=> (S)-3-Hydroxybutanoyl-CoA + NAD+ in the cytosol. 3-hydroxyacyl-CoA dehydrogenase (acetoacetyl-CoA) (EC 1.1.1.35), encoded by WP_061970178.1.
- (S)-3-Hydroxybutanoyl-CoA + NAD+ => Acetoacetyl-CoA + H+ + NADH in the cytosol. 3-hydroxyacyl-CoA dehydrogenase (acetoacetyl-CoA) (EC 1.1.1.35), encoded by WP_082617709.1 or WP_091860059.1 or WP_091862539.1.
- Acetyl-CoA + Butanoyl-CoA <=> 3-Oxohexanoyl-CoA + CoA in the cytosol. Acetyl-CoA C-acyltransferase (butanoyl-CoA) (r) (EC 2.3.1.9), encoded by WP_091855940.1.
- 3-Oxohexanoyl-CoA + H+ + NADH <=> (S)-3-Hydroxyhexanoyl-CoA + NAD+ in the cytosol. 3-hydroxyacyl-CoA dehydrogenase (3-oxohexanoyl-CoA) (EC 1.1.1.35), encoded by WP_061970178.1.
- (S)-3-Hydroxyhexanoyl-CoA + NAD+ => 3-Oxohexanoyl-CoA + H+ + NADH in the cytosol. 3-hydroxyacyl-CoA dehydrogenase (3-oxohexanoyl-CoA) (EC 1.1.1.35), encoded by WP_082617709.1 or WP_091862539.1.
- Acetyl-CoA + Hexanoyl-CoA (n-C6:0CoA) <=> 3-Oxooctanoyl-CoA + CoA in the cytosol. Acetyl-CoA C-acyltransferase (hexanoyl-CoA) (r) (EC 2.3.1.9), encoded by WP_091855940.1.
- 3-Oxooctanoyl-CoA + H+ + NADH <=> (S)-3-Hydroxyoctanoyl-CoA + NAD+ in the cytosol. 3-hydroxyacyl-CoA dehydrogenase (3-oxooctanoyl-CoA) (EC 1.1.1.35), encoded by WP_061970178.1.
- (S)-3-Hydroxyoctanoyl-CoA + NAD+ => 3-Oxooctanoyl-CoA + H+ + NADH in the cytosol. 3-hydroxyacyl-CoA dehydrogenase (3-oxooctanoyl-CoA) (EC 1.1.1.35), encoded by WP_082617709.1 or WP_091862539.1.
- Acetyl-CoA + Octanoyl-CoA (n-C8:0CoA) <=> 3-Oxodecanoyl-CoA + CoA in the cytosol. Acetyl-CoA C-acyltransferase (octanoyl-CoA) (r) (EC 2.3.1.9), encoded by WP_091855940.1.
- 3-Oxodecanoyl-CoA + H+ + NADH <=> (S)-3-Hydroxydecanoyl-CoA + NAD+ in the cytosol. 3-hydroxyacyl-CoA dehydrogenase (3-oxodecanoyl-CoA) (EC 1.1.1.35), encoded by WP_061970178.1.
- (S)-3-Hydroxydecanoyl-CoA <=> Trans-Dec-2-enoyl-CoA + H2O in the cytosol. 3-hydroxyacyl-CoA dehydratase (3-hydroxydecanoyl-CoA) (EC 4.2.1.74), encoded by WP_061968208.1 or WP_091856044.1 or WP_091857080.1 or WP_091857081.1 or WP_091857312.1 or WP_091860425.1.
- Decanoyl-CoA (n-C10:0CoA) + FAD <=> Trans-Dec-2-enoyl-CoA + FADH2 in the cytosol. Acyl-CoA dehydrogenase (decanoyl-CoA) (EC 1.3.99.3), encoded by WP_091855469.1 or WP_091855822.1 or WP_091855941.1 or WP_091856373.1.
- (S)-3-Hydroxydecanoyl-CoA + NAD+ => 3-Oxodecanoyl-CoA + H+ + NADH in the cytosol. 3-hydroxyacyl-CoA dehydrogenase (3-oxodecanoyl-CoA) (EC 1.1.1.35), encoded by WP_082617709.1 or WP_091862539.1.
- 3-Oxododecanoyl-CoA + CoA => Acetyl-CoA + Decanoyl-CoA (n-C10:0CoA) in the cytosol. Acetyl-CoA C-acyltransferase (decanoyl-CoA) (r) (EC 2.3.1.9), encoded by WP_091855940.1.
- Acetyl-CoA + Dodecanoyl-CoA (n-C12:0CoA) <=> 3-Oxotetradecanoyl-CoA + CoA in the cytosol. Acetyl-CoA C-acyltransferase (dodecanoyl-CoA) (r) (EC 2.3.1.9), encoded by WP_091855940.1.
- 3-Oxotetradecanoyl-CoA + H+ + NADH <=> (S)-3-Hydroxytetradecanoyl-CoA + NAD+ in the cytosol. 3-hydroxyacyl-CoA dehydrogenase (3-oxotetradecanoyl-CoA) (EC 1.1.1.35), encoded by WP_061970178.1.
- (S)-3-Hydroxytetradecanoyl-CoA + NAD+ => 3-Oxotetradecanoyl-CoA + H+ + NADH in the cytosol. 3-hydroxyacyl-CoA dehydrogenase (3-oxotetradecanoyl-CoA) (EC 1.1.1.35), encoded by WP_082617709.1 or WP_091862539.1.
- Acetyl-CoA + Tetradecanoyl-CoA (n-C14:0CoA) <=> 3-Oxohexadecanoyl-CoA + CoA in the cytosol. Acetyl-CoA C-acyltransferase (tetradecanoyl-CoA) (r) (EC 2.3.1.9), encoded by WP_091855940.1.
- 3-Oxohexadecanoyl-CoA + H+ + NADH <=> (S)-3-Hydroxyhexadecanoyl-CoA + NAD+ in the cytosol. 3-hydroxyacyl-CoA dehydrogenase (3-oxohexadecanoyl-CoA) (EC 1.1.1.35), encoded by WP_061970178.1.
- (S)-3-Hydroxyhexadecanoyl-CoA + NAD+ => 3-Oxohexadecanoyl-CoA + H+ + NADH in the cytosol. 3-hydroxyacyl-CoA dehydrogenase (3-oxohexadecanoyl-CoA) (EC 1.1.1.35), encoded by WP_082617709.1 or WP_091862539.1.
- 3-Oxooctadecanoyl-CoA + CoA <=> Acetyl-CoA + Palmitoyl-CoA (n-C16:0CoA) in the cytosol. Acetyl-CoA acyltransferase (hexadecanoyl-CoA), (r), encoded by WP_091855940.1.
- Acetyl-CoA + ATP + Bicarbonate => ADP + H+ + Malonyl-CoA + Phosphate in the cytosol. Acetyl-CoA carboxylase (EC 6.4.1.2), encoded by WP_061968307.1 and WP_091857255.1 and WP_091859575.1 and WP_091862017.1.
- Acyl carrier protein + Malonyl-CoA <=> CoA + Malonyl-[acyl-carrier protein] in the cytosol. Malonyl-CoA-ACP transacylase (EC 2.3.1.86), encoded by WP_091859063.1.
- Acetoacetyl-ACP + 14 H+ + 4 Malonyl-[acyl-carrier protein] + 10 NADPH => 4 Acyl carrier protein + 4 CO2 + Dodecanoyl-ACP (n-C12:0ACP) + 5 H2O + 10 NADP+ in the cytosol. Fatty acid biosynthesis (n-C12:0), encoded by (WP_061968115.1 and WP_061968412.1 and WP_061968686.1 and WP_091859066.1) or (WP_061968412.1 and WP_061968686.1 and WP_091857894.1 and WP_091859066.1).
- Acyl carrier protein + Acetyl-CoA <=> Acetyl-ACP + CoA in the cytosol. Acetyl-CoA ACP transacylase (EC 2.3.1.86), encoded by WP_061968115.1 or WP_091855537.1 or WP_091857894.1 or (WP_061968116.1 and WP_091855537.1).
- Acetyl-ACP + H+ + Malonyl-[acyl-carrier protein] => Acyl carrier protein + Acetoacetyl-ACP + CO2 in the cytosol. Beta-ketoacyl-ACP synthase (EC 2.3.1.86), encoded by WP_061968115.1 or WP_091855537.1 or WP_091857894.1 or WP_091858124.1 or WP_091862503.1.
- Acetoacetyl-ACP + 17 H+ + 5 Malonyl-[acyl-carrier protein] + 12 NADPH => 5 Acyl carrier protein + 5 CO2 + 6 H2O + Myristoyl-ACP (n-C14:0ACP) + 12 NADP+ in the cytosol. Fatty acid biosynthesis (n-C14:0), encoded by (WP_061968054.1 and WP_061968686.1 and WP_091856129.1 and WP_091862503.1) or (WP_061968115.1 and WP_061968412.1 and WP_061968686.1 and WP_091859066.1) or (WP_061968412.1 and WP_061968686.1 and WP_091857894.1 and WP_091859066.1).
- Acetoacetyl-ACP + 20 H+ + 6 Malonyl-[acyl-carrier protein] + 14 NADPH => 6 Acyl carrier protein + 6 CO2 + 7 H2O + 14 NADP+ + Palmitoyl-ACP (n-C16:0ACP) in the cytosol. Fatty acid biosynthesis (n-C16:0), encoded by (WP_061968054.1 and WP_061968686.1 and WP_091856129.1 and WP_091862503.1) or (WP_061968115.1 and WP_061968412.1 and WP_061968686.1 and WP_091859066.1) or (WP_061968412.1 and WP_061968686.1 and WP_091857894.1 and WP_091859066.1).
- Acetoacetyl-ACP + 22 H+ + 7 Malonyl-[acyl-carrier protein] + 15 NADPH => 7 Acyl carrier protein + 7 CO2 + 8 H2O + 15 NADP+ + Cis-octadec-11-enoyl-[acyl-carrier protein] (n-C18:1) in the cytosol. Fatty acid biosynthesis (n-C18:1), encoded by WP_061968054.1 and WP_061968686.1 and WP_091856129.1 and WP_091862503.1.
- Dodecanoyl-ACP (n-C12:0ACP) + 2 H+ + Malonyl-[acyl-carrier protein] + NADPH => (R)-3-Hydroxytetradecanoyl-[acyl-carrier protein] + Acyl carrier protein + CO2 + NADP+ in the cytosol. 3-hydroxy-myristoyl-ACP synthesis, encoded by (WP_061968115.1 and WP_091859066.1) or (WP_091857894.1 and WP_091859066.1).
- Acetyl-CoA + H+ + Malonyl-[acyl-carrier protein] => Acetoacetyl-ACP + CO2 + CoA in the cytosol. Beta-ketoacyl-ACP synthase (2) (EC 2.3.1.180), encoded by WP_061968115.1 or WP_091855537.1.
- H+ + Malonyl-[acyl-carrier protein] => Acetyl-ACP + CO2 in the cytosol. Malonyl-ACP decarboxylase (EC 4.1.1.87), encoded by WP_061968115.1 or WP_091855537.1 or WP_091857894.1 or WP_091858124.1.
- H2O + 0.02 CDPdiacylglycerol (E coli) => CMP + 2 H+ + 0.02 Phosphatidate (E.coli) in the cytosol. CDP-Diacylglycerol pyrophostatase (Ecoli), no gene assigned.
- CTP + H+ + 0.02 Phosphatidate (E.coli) <=> Diphosphate + 0.02 CDPdiacylglycerol (E coli) in the cytosol. CDP-Diacylglycerol synthetase (Ecoli), encoded by WP_091859135.1.
- 3-Oxododecanoyl-CoA + H+ + NADH <=> (S)-3-Hydroxydodecanoyl-CoA + NAD+ in the cytosol. 3-hydroxyacyl-CoA dehydrogenase (3-oxododecanoyl-CoA) (EC 1.1.1.35), encoded by WP_061970178.1.
- (S)-3-Hydroxydodecanoyl-CoA + NAD+ => 3-Oxododecanoyl-CoA + H+ + NADH in the cytosol. 3-hydroxyacyl-CoA dehydrogenase (3-oxododecanoyl-CoA) (EC 1.1.1.35), encoded by WP_082617709.1 or WP_091862539.1.
- 3-Oxooctadecanoyl-CoA + H+ + NADH <=> (S)-3-Hydroxyoctadecanoyl-CoA + NAD+ in the cytosol. 3-hydroxyacyl-CoA dehydrogenase (3-oxooctadecanoyl-CoA), peroxisomal (EC 1.1.1.35), encoded by WP_061970178.1.
- (S)-3-Hydroxyoctadecanoyl-CoA + NAD+ => 3-Oxooctadecanoyl-CoA + H+ + NADH in the cytosol. 3-hydroxyacyl-CoA dehydrogenase (3-oxooctadecanoyl-CoA) (EC 1.1.1.35), encoded by WP_082617709.1.

Subsystem: Membrane Lipid Metabolism